Pathway: Cysteine and methionine metabolism - Prescottella defluvii
KEGG pathway pdef00270
Organism: Prescottella defluvii (Prokaryotes > Bacteria > Actinomycetota > Prescottella)
Derived from the reference map by orthology, which does not show that the pathway is active here.
Only part of this genome's gene assignments is listed here.
Class: Metabolism > Amino acid metabolism

Cysteine biosynthesis, serine => cysteine (module M00021, complete in this genome):
1) L-Serine <=> O-Acetyl-L-serine. L-Serine + Acetyl-CoA <=> O-Acetyl-L-serine + CoA (R00586, EC 2.3.1.30). Catalysed by serine O-acetyltransferase: cysE (P9209_07405).
2) O-Acetyl-L-serine + Hydrogen sulfide => L-Cysteine. O-Acetyl-L-serine + Hydrogen sulfide <=> L-Cysteine + Acetate (R00897, EC 2.5.1.47). Catalysed by cysteine synthase: cysK (P9209_07400).

Methionine degradation (module M00035, partly present):
1) L-Methionine => S-Adenosyl-L-methionine. Reaction R00177.
2) S-Adenosyl-L-methionine => S-Adenosyl-L-homocysteine. Reaction R04858.
3) S-Adenosyl-L-homocysteine => L-Homocysteine. S-Adenosyl-L-homocysteine + H2O <=> Adenosine + L-Homocysteine (R00192, EC 3.13.2.1). Catalysed by adenosylhomocysteinase: ahcY (P9209_11990).
4) L-Serine + L-Homocysteine => L-Cystathionine. L-Serine + L-Homocysteine <=> L-Cystathionine + H2O (R01290, EC 4.2.1.22). Catalysed by cystathionine beta-synthase: P9209_25685.

Further reactions:
5'-Methylthioadenosine => 5-Methylthio-D-ribose. 5'-Methylthioadenosine + H2O <=> Adenine + 5-Methylthio-D-ribose (R01401, EC 3.2.2.9). Catalysed by adenosylhomocysteine nucleosidase: P9209_12780.
5'-Methylthioadenosine => S-Methyl-5-thio-D-ribose 1-phosphate. 5'-Methylthioadenosine + Orthophosphate <=> Adenine + S-Methyl-5-thio-D-ribose 1-phosphate (R01402, EC 2.4.2.28). Catalysed by purine-nucleoside/S-methyl-5'-thioadenosine phosphorylase / adenosine deaminase: pgeF (P9209_15400).
4-Phospho-L-aspartate => L-Aspartate 4-semialdehyde. L-Aspartate 4-semialdehyde + Orthophosphate + NADP+ <=> 4-Phospho-L-aspartate + NADPH + H+ (R02291, EC 1.2.1.11). Catalysed by aspartate-semialdehyde dehydrogenase: P9209_00620.
L-Homocysteine => L-Methionine. 5-Methyltetrahydropteroyltri-L-glutamate + L-Homocysteine <=> Tetrahydropteroyltri-L-glutamate + L-Methionine (R04405, EC 2.1.1.14). Catalysed by 5-methyltetrahydropteroyltriglutamate--homocysteine methyltransferase: metE (P9209_27735).
S-Adenosyl-L-homocysteine => S-Ribosyl-L-homocysteine. S-Adenosyl-L-homocysteine + H2O <=> S-Ribosyl-L-homocysteine + Adenine (R00194, EC 3.2.2.9). Catalysed by adenosylhomocysteine nucleosidase: P9209_12780.
2-Oxobutanoate <=> (S)-2-Aminobutanoate. (S)-2-Aminobutanoate + 2-Oxoglutarate <=> 2-Oxobutanoate + L-Glutamate (R10991, EC 2.6.1.42). Catalysed by branched-chain amino acid aminotransferase: P9209_08435, P9209_15055.
Mercaptopyruvate => Pyruvate. Mercaptopyruvate + Thioredoxin <=> Hydrogen sulfide + Pyruvate + Thioredoxin disulfide (R03105, EC 2.8.1.2). Catalysed by thiosulfate/3-mercaptopyruvate sulfurtransferase: P9209_14960, P9209_28075.
O-Phospho-L-serine <=> 3-Phosphonooxypyruvate. O-Phospho-L-serine + 2-Oxoglutarate <=> 3-Phosphonooxypyruvate + L-Glutamate (R04173, EC 2.6.1.52). Catalysed by phosphoserine aminotransferase: serC (P9209_27340).
3-Phosphonooxypyruvate <=> 3-Phospho-D-glycerate. 3-Phospho-D-glycerate + NAD+ <=> 3-Phosphonooxypyruvate + NADH + H+ (R01513, EC 1.1.1.95). Catalysed by D-3-phosphoglycerate dehydrogenase / 2-oxoglutarate reductase: serA (P9209_13095).
O-Phospho-L-serine => L-Cysteine. O-Phospho-L-serine + Hydrogen sulfide <=> L-Cysteine + Orthophosphate (R07274, EC 2.5.1.47). Catalysed by cysteine synthase: cysK.

Modules complete in this genome:
Cysteine biosynthesis, serine => cysteine (M00021)
